Protein homeostasis > ubiquitin-proteasome system > 26S proteasome > 19S regulatory particle > ATPase components
Solanum lycopersicum, MapMan bin assignment (PLAZA 5.0)

Identifier: 19.2.5.2.1
Parent bin: Protein homeostasis > ubiquitin-proteasome system > 26S proteasome > 19S regulatory particle
Child terms with annotated genes: Protein homeostasis > ubiquitin-proteasome system > 26S proteasome > 19S regulatory particle > ATPase components > regulatory component RPT1 (2); Protein homeostasis > ubiquitin-proteasome system > 26S proteasome > 19S regulatory particle > ATPase components > regulatory component RPT2 (1); Protein homeostasis > ubiquitin-proteasome system > 26S proteasome > 19S regulatory particle > ATPase components > regulatory component RPT3 (2); Protein homeostasis > ubiquitin-proteasome system > 26S proteasome > 19S regulatory particle > ATPase components > regulatory component RPT4 (2); Protein homeostasis > ubiquitin-proteasome system > 26S proteasome > 19S regulatory particle > ATPase components > regulatory component RPT5 (2); Protein homeostasis > ubiquitin-proteasome system > 26S proteasome > 19S regulatory particle > ATPase components > regulatory component RPT6 (2)

Protein homeostasis > ubiquitin-proteasome system > 26S proteasome > 19S regulatory particle > ATPase components > regulatory component RPT1 (2):
LOC101262927, LOC101268371

Protein homeostasis > ubiquitin-proteasome system > 26S proteasome > 19S regulatory particle > ATPase components > regulatory component RPT2 (1):
- LOC101267617 (26S proteasome regulatory subunit 4 homolog A)

Protein homeostasis > ubiquitin-proteasome system > 26S proteasome > 19S regulatory particle > ATPase components > regulatory component RPT3 (2):
LOC101261929, LOC101268289

Protein homeostasis > ubiquitin-proteasome system > 26S proteasome > 19S regulatory particle > ATPase components > regulatory component RPT4 (2):
- LOC101259892 (26S proteasome regulatory subunit 10B homolog A-like)
- RPT4a (26S proteasomal subunit RPT4a)

Protein homeostasis > ubiquitin-proteasome system > 26S proteasome > 19S regulatory particle > ATPase components > regulatory component RPT5 (2):
Solyc01g099760.3, Solyc08g021990.3

Protein homeostasis > ubiquitin-proteasome system > 26S proteasome > 19S regulatory particle > ATPase components > regulatory component RPT6 (2):
LOC101245359, LOC101245649
